Gluconeogenesis in Nannocystis poenicansa FL3

Genome GCF_026965555.1 (Myxococcota); 3 of 6 orthologous groups present.

- PpsA, Phosphoenolpyruvate synthase/pyruvate phosphate dikinase (COG0574; EC 2.7.9.1;EC 2.7.9.2): O0S08_RS02060 (WP_269037255.1, 882 aa), O0S08_RS10690 (WP_269038980.1, 281 aa), O0S08_RS10700 (WP_269038982.1, 3457 aa), O0S08_RS17740 (WP_269040352.1, 890 aa), O0S08_RS47055 (WP_269036096.1, 768 aa)
  pyruvate + phosphate + ATP = phosphoenolpyruvate + AMP + diphosphate + H(+); pyruvate + ATP + H2O = phosphoenolpyruvate + AMP + phosphate + 2 H(+)
- PckG, Phosphoenolpyruvate carboxykinase, GTP-dependent (COG1274; EC 4.1.1.32): O0S08_RS24960 (WP_276082621.1, 646 aa)
  oxaloacetate + GTP = phosphoenolpyruvate + GDP + CO2
- SuhB, Archaeal fructose-1,6-bisphosphatase (COG0483; EC 3.1.3.11): O0S08_RS43655 (WP_269035434.1, 278 aa)
  beta-D-fructose 1,6-bisphosphate + H2O = beta-D-fructose 6-phosphate + phosphate
Not found in this genome: PckA (COG1866), Fbp (COG0158), FbpC (COG3855)
